LPS lipid A biosynthesis in Heliomicrobium gestii

Class: Bacterial outer membrane biogenesis. Proteins placed by automatic annotation (unreviewed entries).

Member: UDP-N-acetylglucosamine diphosphorylase (EC 2.7.7.23); glucosamine-1-phosphate N-acetyltransferase (EC 2.3.1.157). Genes: glmU (GTO89_07215, A0A845L7X3)
  N-acetyl-alpha-D-glucosamine 1-phosphate + UTP + H(+) = UDP-N-acetyl-alpha-D-glucosamine + diphosphate [RHEA:13509]
  alpha-D-glucosamine 1-phosphate + acetyl-CoA = N-acetyl-alpha-D-glucosamine 1-phosphate + CoA + H(+) [RHEA:13725]
